Organism: Pulveribacter suum. Proteins placed by automatic annotation (unreviewed entries).

Member: phosphatidylglycerol--prolipoprotein diacylglyceryl transferase (EC 2.5.1.145). Genes: lgt (C7H73_06880, A0A2P1NPN9)
  L-cysteinyl-[prolipoprotein] + a 1,2-diacyl-sn-glycero-3-phospho-(1'-sn-glycerol) = an S-1,2-diacyl-sn-glyceryl-L-cysteinyl-[prolipoprotein] + sn-glycerol 1-phosphate + H(+) [RHEA:56712]

Pathway: lipoprotein biosynthesis (diacylglyceryl transfer) (protein modification) in Pulveribacter suum.
